Daldinia loculata AZ0526 v2.0 (DallocAZ0526_2)

Carbohydrate-active enzymes of this genome, by CAZy family (JGI protein ids).
Taxonomy ID: 103429
Lineage: cellular organisms; Eukaryota; Opisthokonta; Fungi; Dikarya; Ascomycota; saccharomyceta; Pezizomycotina; leotiomyceta; sordariomyceta; Sordariomycetes; Xylariomycetidae; Xylariales; Hypoxylaceae; Daldinia
PMID: 34797921
Glycoside Hydrolases (GH) in 243 proteins; GlycosylTransferases (GT) in 89 proteins; Polysaccharide Lyases (PL) in 11 proteins; Carbohydrate Esterases (CE) in 26 proteins; Auxiliary Activitys (AA) in 83 proteins; Carbohydrate-Binding Modules (CBM) in 42 proteins

GH1 (1): 14070
GH2 (9): 483375; 477288; 498926; 446595; 495848; 37418; 244971; 455104; 161883
GH3 (16): 469933; 492505; 273991; 239883; 440317; 486672; 464083; 217578; 145930; 495287; 499416; 483832; 487179; 294329; 471352; 396878
GH5 (15): 3715; 345468; 442796; 23435; 454440; 471675; 440336; 503747; 455120; 226422; 448211; 214179; 482159; 145182; 481853
GH6 (2): 443072; 241531
GH7 (5): 483807; 122673; 440945; 482842; 440735
GH10 (2): 372157; 443357
GH11 (3): 493636; 395004; 498571
GH13 (3): 27896; 397168; 423970
GH13+GH133 (1): 127385
GH15 (1): 463121
GH15+CBM20 (1): 496849
GH16 (16): 443448; 492135; 412696; 84101; 490546; 491083; 444430; 455834; 132631; 494540; 464113; 410379; 12269; 77815; 504676; 498108
GH16+CBM1 (1): 448914
GH17 (7): 67882; 465434; 135368; 485932; 470635; 150217; 479563
GH18 (14): 504803; 318765; 449902; 488344; 458232; 502572; 455762; 452931; 490291; 476409; 137826; 74194; 315054; 79583
GH18+CBM18+GH18 (1): 452848
GH20 (2): 492133; 451955
GH25 (1): 500443
GH27 (2): 203506; 503654
GH27+CBMnc (1): 464342
GH28 (3): 477042; 459707; 452727
GH29 (2): 461902; 446394
GH30 (3): 476283; 452257; 277972
GH31 (5): 422752; 495721; 491852; 155960; 315297
GH32 (1): 445722
GH35 (4): 499008; 484025; 466131; 24711
GH36 (2): 496885; 494946
GH37 (2): 481597; 445913
GH38 (1): 454265
GH43 (12): 246222; 500141; 429033; 447732; 490245; 441418; 432413; 102515; 489366; 495050; 156046; 457726
GH43+CBM35 (3): 406067; 471230; 466255
GH43+CBM66 (1): 489798
GH43+CBM91 (3): 470084; 176858; 492850
GH43+CBMnc (2): 493770; 466875
GH45 (1): 483790
GH47 (8): 483768; 463208; 493568; 502723; 493553; 444938; 448820; 448731
GH51 (2): 497978; 460293
GH53 (1): 72122
GH55 (5): 416131; 499879; 491259; 479710; 475378
GH62 (1): 493428
GH63 (1): 466696
GH64 (3): 470301; 471086; 442911
GH67 (1): 164215
GH71 (2): 429987; 278770
GH72 (4): 200747; 460609; 385026; 481301
GH72+CBM43 (2): 466783; 260020
GH74 (1): 149603
GH75 (2): 495500; 416628
GH76 (11): 462337; 84049; 496770; 494150; 443497; 156999; 114975; 484761; 458740; 154726; 239385
GH78 (2): 247832; 455588
GH79 (5): 501677; 426873; 441995; 496713; 441384
GH81 (1): 455222
GH88 (1): 503650
GH92 (6): 504411; 62240; 493687; 370470; 497024; 450742
GH93 (4): 394096; 435207; 445645; 456178
GH94 (1): 87816
GH105 (3): 451181; 492350; 492815
GH115 (1): 462400
GH125 (3): 485666; 496781; 484587
GH127 (1): 495870
GH128 (3): 487569; 456115; 262532
GH131 (1): 446807
GH132 (2): 482352; 322524
GH142 (1): 449484
GH152 (1): 82266
GH154 (1): 466672
GH195 (1): 501459
GHnc (5): 493720; 457466; 485367; 456841; 356223
GT1 (6): 443162; 224871; 474244; 493683; 257532; 484570
GT2 (13): 485894; 229816; 443814; 449347; 497015; 441019; 114713; 478111; 348565; 464610; 443219; 496556; 472524
GT3 (1): 446334
GT4 (5): 476083; 450886; 446566; 480753; 398422
GT8 (3): 476008; 469592; 39066
GT15 (6): 367818; 478943; 476500; 470284; 463534; 76272
GT20 (3): 491848; 406698; 490669
GT21 (1): 248793
GT22 (4): 33305; 476315; 221929; 468011
GT24 (1): 479465
GT31 (2): 496444; 362993
GT32 (2): 490222; 105864
GT33 (1): 492940
GT34 (2): 441771; 132608
GT35 (1): 492212
GT39 (3): 456658; 454381; 94547
GT41 (1): 482112
GT48 (1): 447876
GT50 (1): 489518
GT57 (2): 461389; 503035
GT58 (1): 490018
GT59 (1): 333952
GT62 (3): 134447; 172902; 485412
GT66 (1): 295759
GT69 (3): 455734; 502134; 465134
GT76 (1): 494659
GT90 (5): 457671; 21905; 3327; 332186; 485284
GT139 (1): 478948
GTnc (14): 464114; 370434; 479634; 492235; 121554; 349890; 445914; 105491; 199984; 441824; 459118; 447608; 423539; 491911
PL1 (2): 458727; 482287
PL4 (5): 446670; 278866; 483523; 440717; 455603
PL20 (2): 451467; 452964
PL26 (1): 315960
PL42 (1): 462475
CE1 (4): 496597; 455080; 458901; 491152
CE3 (2): 369935; 488610
CE4 (3): 485679; 501122; 444071
CE5 (6): 497168; 441340; 471883; 449722; 390605; 497440
CE8 (1): 500827
CE9 (1): 146239
CE12 (2): 399988; 494024
CE15 (2): 319837; 443099
CE16 (2): 499238; 482587
CEnc (1): 494839
AA1 (7): 246068; 458986; 385828; 499962; 464527; 492359; 449161
AA2 (2): 453958; 148690
AA3 (27): 468914; 500562; 499338; 487479; 492702; 442253; 332789; 498787; 492904; 449115; 412786; 463733; 471917; 502679; 490207; 497361; 441532; 503629; 440323; 487484; 198413; 470964; 492280; 199443; 493066; 449023; 504265
AA4 (3): 51525; 504828; 471478
AA5 (1): 485850
AA6 (1): 442120
AA7 (1): 494891
AA8 (3): 445619; 191652; 278599
AA8+AA3 (1): 172572
AA8+AA3+CBM1 (1): 495789
AA9 (22): 395502; 474835; 455701; 484908; 490065; 464713; 504726; 440520; 497027; 443897; 498100; 102123; 441519; 487156; 104443; 501010; 445998; 461782; 474230; 501418; 449039; 319880
AA9+CBM1 (3): 448557; 447548; 445695
AA11 (4): 440723; 51147; 502928; 389540
AA12 (2): 485057; 230783
AA13+CBM20 (1): 444232
AA14 (1): 238144
AA16 (1): 497282
CBM1+GH5 (1): 377203
CBM1+GH6 (1): 256499
CBM18+CBM18 (1): 479822
CBM18+CBM18+CBM18+CE4 (1): 491614
CBM18+CBM18+GH18 (1): 478497
CBM18+CE4+CBM18+CBM18 (1): 6911
CBM18+GH16 (1): 490635
CBM21 (1): 496201
CBM48 (2): 448901; 463659
CBM48+GH13 (1): 456274
CBM50 (3): 492443; 466865; 277095
CBM50+CBM18+GH18 (1): 443386
CBM50+CBM50 (4): 494810; 504630; 464463; 445509
CBM52 (1): 460655
CBMnc (1): 448504